AGORA2 Prevotella oralis ATCC 33269: Pyrimidine synthesis
Organism: Prevotella oralis ATCC 33269
11 reactions and 14 genes.
Reactions are grouped by the subsystem they have in other AGORA2 strains.

reaction | equation | compartment | EC | gene rule | PMID
CBPS: Carbamoyl-Phosphate Synthase (Glutamine-Hydrolysing) | 2 ATP + L-glutamine + H2O + Bicarbonate => 2 ADP + Carbamoyl phosphate + L-glutamate + 2 H+ + phosphate | cytoplasm | 6.3.5.5 | 873533.3.166_1.peg or 873533.3.167_4.peg | -
ASPCT: aspartate carbamoyltransferase | L-aspartate + Carbamoyl phosphate => N-Carbamoyl-L-aspartate + H+ + phosphate | cytoplasm | 2.1.3.2 | 873533.3.2_5.peg | -
DHORTS: Dihydroorotase | (S)-dihydroorotate + H2O <=> N-Carbamoyl-L-aspartate + H+ | cytoplasm | 3.5.2.3 | 873533.3.535_6.peg | -
CTPS2: CTP Synthase (Glutamine) | ATP + L-glutamine + H2O + UTP => ADP + CTP + L-glutamate + 2 H+ + phosphate | cytoplasm | 6.3.4.2 | 873533.3.2170_19.peg | -
OROTPT: Orotidine-5-phosphate pyrophosphate phosphoribosyltransferase | Orotate + 5-Phospho-alpha-D-ribose 1-diphosphate => Orotidine 5-phosphate + Diphosphate | cytoplasm | 2.4.2.10 | 873533.3.1402_13.peg | -
OMPDC: Orotidine-5-Phosphate Decarboxylase | H+ + Orotidine 5-phosphate => CO2 + UMP | cytoplasm | 4.1.1.23 | 873533.3.2209_14.peg | -
TMDK2: thymidine kinase GTPThymidine | GTP + Thymidine => dTMP + GDP + H+ | cytoplasm | 2.7.1.21 | - | -
URIK1: Uridine Kinase (ATP:Uridine) | ATP + Uridine => ADP + H+ + UMP | cytoplasm | 2.7.1.213, 2.7.1.48 | g.3533.peg.1518 or g.3533.peg.813 | -
URIK2: uridine kinase (GTP:Uridine) | GTP + Uridine => GDP + H+ + UMP | cytoplasm | 2.7.1.48 | g.3533.peg.1518 or g.3533.peg.813 | -
URIK3: uridine kinase (ITP:Uridine) | ITP(3-) + Uridine => H+ + IDP(3-) + UMP | cytoplasm | 2.7.1.48 | g.3533.peg.813 or g.3533.peg.1518 | -
YUMPS: yUMP synthetase | alpha-D-Ribose 5-phosphate + uracil <=> H2O + Pseudouridine 5-phosphate | cytoplasm | 4.2.1.70 | (g.3533.peg.426 and g.3533.peg.1063) or (unknown gene and g.3533.peg.371 and unknown gene and g.3533.peg.2404 and unknown gene and g.3533.peg.74) | -

Genes: 873533.3.2_5.peg, 873533.3.166_1.peg, 873533.3.167_4.peg, 873533.3.2170_19.peg, 873533.3.535_6.peg, 873533.3.2209_14.peg, 873533.3.1402_13.peg, g.3533.peg.1518, g.3533.peg.813, g.3533.peg.426, g.3533.peg.1063, g.3533.peg.371, g.3533.peg.2404, g.3533.peg.74